# RNA biosynthesis > transcriptional regulation > transcription factor (E2F)

Organism: Solanum tuberosum
Source: MapMan bin assignment (PLAZA 5.0)

Genes assigned to this bin (6):
LOC102579077 LOC102584400 LOC102604112 LOC102594398 LOC102578597 LOC102593965

Identifier: 15.5.10
Parent bin: RNA biosynthesis > transcriptional regulation
